Tyrosine, Tryptophan, and Phenylalanine Metabolism in Belnapia moabensis DSM 16746
Subsystem of EMBL GEMs Belnapia moabensis DSM 16746, a genome-scale metabolic model of Belnapia moabensis DSM 16746. It holds 19 reactions and 24 genes.
The model file names no subsystems; reactions are grouped by the subsystem or pathway that their identifiers have in BiGG, VMH, KEGG or MetaCyc, so a group may be only a fragment of its pathway.

- D-Erythrose 4-phosphate + H2O + Phosphoenolpyruvate → 2-Dehydro-3-deoxy-D-arabino-heptonate 7-phosphate + Phosphate in the cytosol. 3-deoxy-D-arabino-heptulosonate 7-phosphate synthetase (EC 2.5.1.54), encoded by WP_043338149.1.
- 2-Dehydro-3-deoxy-D-arabino-heptonate 7-phosphate → 3-Dehydroquinate + Phosphate in the cytosol. 3-dehydroquinate synthase (EC 4.2.3.4), encoded by WP_084112570.1.
- 3-Dehydroquinate → 3-Dehydroshikimate + H2O in the cytosol. 3-dehydroquinate dehydratase, irreversible (EC 4.2.1.10), encoded by WP_043338638.1.
- 3-Dehydroshikimate + H+ + NADPH ⇌ NADP+ + Shikimate in the cytosol. Shikimate dehydrogenase (EC 1.1.1.282), encoded by WP_084112505.1 or WP_084112665.1.
- ATP + Shikimate → ADP + H+ + Shikimate 5-phosphate in the cytosol. Shikimate kinase (EC 2.7.1.71), no gene assigned.
- Phosphoenolpyruvate + Shikimate 5-phosphate ⇌ 5-O-(1-Carboxyvinyl)-3-phosphoshikimate + Phosphate in the cytosol. 3-phosphoshikimate 1-carboxyvinyltransferase (EC 2.5.1.19), encoded by WP_043337512.1.
- 5-O-(1-Carboxyvinyl)-3-phosphoshikimate → Chorismate + Phosphate in the cytosol. Chorismate synthase (EC 4.2.3.5), encoded by WP_043337913.1.
- Chorismate + L-Glutamine → Anthranilate + L-Glutamate + H+ + Pyruvate in the cytosol. Anthranilate synthase (EC 4.1.3.27), encoded by WP_043336575.1 or (WP_043339738.1 and WP_043339741.1).
- Anthranilate + 5-Phospho-alpha-D-ribose 1-diphosphate → Diphosphate + N-(5-Phospho-D-ribosyl)anthranilate in the cytosol. Anthranilate phosphoribosyltransferase (EC 2.4.2.18), encoded by WP_043339742.1.
- N-(5-Phospho-D-ribosyl)anthranilate → 1-(2-Carboxyphenylamino)-1-deoxy-D-ribulose 5-phosphate in the cytosol. Phosphoribosylanthranilate isomerase (irreversible) (EC 5.3.1.24), encoded by WP_043337084.1.
- 1-(2-Carboxyphenylamino)-1-deoxy-D-ribulose 5-phosphate + H+ → C'-(3-Indolyl)-glycerol 3-phosphate + CO2 + H2O in the cytosol. Indole-3-glycerol-phosphate synthase (EC 4.1.1.48), encoded by WP_052389237.1.
- C'-(3-Indolyl)-glycerol 3-phosphate + L-Serine → Glyceraldehyde 3-phosphate + H2O + L-Tryptophan in the cytosol. Tryptophan synthase (indoleglycerol phosphate) (EC 4.2.1.20), encoded by WP_043337086.1 and WP_043337088.1.
- C'-(3-Indolyl)-glycerol 3-phosphate → Glyceraldehyde 3-phosphate + Indole in the cytosol. Tryptophan synthase (indoleglycerol phosphate) (EC 4.2.1.20), encoded by WP_043337088.1.
- Indole + L-Serine → H2O + L-Tryptophan in the cytosol. Tryptophan synthase (indole) (EC 4.2.1.20), encoded by WP_043337086.1.
- 2-Oxoglutarate + L-Phenylalanine ⇌ L-Glutamate + Phenylpyruvate in the cytosol. Phenylalanine transaminase (EC 2.6.1.9), encoded by WP_043335757.1 or WP_043335910.1 or WP_043337099.1 or WP_043338738.1 or WP_043340254.1 or WP_052389236.1.
- 2-Oxoglutarate + L-Tyrosine ⇌ 3-(4-Hydroxyphenyl)pyruvate + L-Glutamate in the cytosol. Tyrosine transaminase (EC 2.6.1.1, 2.6.1.5, 2.6.1.57), encoded by WP_043335757.1 or WP_043337099.1 or WP_043338738.1 or WP_043340254.1 or WP_052389236.1.
- Chorismate → Prephenate in the cytosol. Chorismate mutase (EC 5.4.99.5), encoded by WP_043340253.1.
- NAD+ + Prephenate → 3-(4-Hydroxyphenyl)pyruvate + CO2 + NADH in the cytosol. Prephenate dehydrogenase (EC 1.3.1.12), encoded by WP_043337512.1 or WP_043340256.1.
- H+ + Prephenate → CO2 + H2O + Phenylpyruvate in the cytosol. Prephenate dehydratase (EC 4.2.1.91), encoded by WP_043339643.1 or WP_043340253.1.